Organism: Zea mays
Source: MapMan bin assignment (MapMan store resource 537)

Genes assigned to this bin (2):
- LOC100272317 (cleavage stimulating factor 64-like)
- LOC100304208 (Cleavage stimulating factor 64)

MapMan bin: RNA processing > RNA modification > mRNA polyadenylation > Cleavage Stimulatory Factor (CstF) complex > component CstF64/Rna15
Identifier: 16.2.2.3.2
Parent bin: RNA processing > RNA modification > mRNA polyadenylation > Cleavage Stimulatory Factor (CstF) complex
